A KEGG organism pathway
Organism: Candidatus Nitrospira neomarina (Prokaryotes > Bacteria > Nitrospirota > Nitrospira)
Genes are placed on KEGG's reference pathway by orthology. The organism may not use every step.
Only part of this genome's gene assignments is listed here.

[Reactions]
trans-Hexadec-2-enoyl-CoA <=> (S)-3-Hydroxyhexadecanoyl-CoA. (S)-3-Hydroxyhexadecanoyl-CoA <=> trans-Hexadec-2-enoyl-CoA + H2O (R04738, EC 4.2.1.17). Catalysed by enoyl-CoA hydratase: PQG83_04605.
trans-Tetradec-2-enoyl-CoA <=> (S)-3-Hydroxytetradecanoyl-CoA. (S)-3-Hydroxytetradecanoyl-CoA <=> trans-Tetradec-2-enoyl-CoA + H2O (R04740, EC 4.2.1.17). Catalysed by enoyl-CoA hydratase: PQG83_04605.
2-trans-Dodecenoyl-CoA <=> (S)-3-Hydroxydodecanoyl-CoA. (S)-3-Hydroxydodecanoyl-CoA <=> 2-trans-Dodecenoyl-CoA + H2O (R04170, EC 4.2.1.17). Catalysed by enoyl-CoA hydratase: PQG83_04605.
trans-Dec-2-enoyl-CoA <=> (S)-Hydroxydecanoyl-CoA. (S)-Hydroxydecanoyl-CoA <=> trans-Dec-2-enoyl-CoA + H2O (R04744, EC 4.2.1.17). Catalysed by enoyl-CoA hydratase: PQG83_04605.
trans-Oct-2-enoyl-CoA <=> (S)-3-Hydroxyoctanoyl-CoA. (S)-3-Hydroxyoctanoyl-CoA <=> trans-Oct-2-enoyl-CoA + H2O (R04746, EC 4.2.1.17). Catalysed by enoyl-CoA hydratase: PQG83_04605.
3-Oxohexanoyl-CoA <=> Butanoyl-CoA + Acetyl-CoA. Acetyl-CoA + Butanoyl-CoA <=> CoA + 3-Oxohexanoyl-CoA (R01177, EC 2.3.1.9). Catalysed by acetyl-CoA C-acetyltransferase: PQG83_04655, PQG83_04680.
Crotonoyl-CoA <=> (S)-3-Hydroxybutanoyl-CoA. (S)-3-Hydroxybutanoyl-CoA <=> Crotonoyl-CoA + H2O (R03026, EC 4.2.1.17). Catalysed by enoyl-CoA hydratase: PQG83_04605.
Acetoacetyl-CoA <=> Acetyl-CoA. 2 Acetyl-CoA <=> CoA + Acetoacetyl-CoA (R00238, EC 2.3.1.9). Catalysed by acetyl-CoA C-acetyltransferase: PQG83_04655, PQG83_04680.
Hexadecanoic acid <=> Palmitoyl-CoA. ATP + Hexadecanoic acid + CoA <=> AMP + Palmitoyl-CoA + Diphosphate (R01280, EC 6.2.1.3). Catalysed by long-chain-fatty-acid---CoA ligase: PQG83_05865, PQG83_15020.
Acyl-carrier protein + Long-chain fatty acid <=> Long-chain acyl-[acyl-carrier protein]. ATP + Long-chain fatty acid + Acyl-carrier protein <=> AMP + Diphosphate + Long-chain acyl-[acyl-carrier protein] (R01406, EC 6.2.1.20). Catalysed by acyl-[acyl-carrier-protein]-phospholipid O-acyltransferase / long-chain-fatty-acid--[acyl-carrier-protein] ligase: PQG83_17550.
Primary alcohol <=> Aldehyde. Primary alcohol + NAD+ <=> Aldehyde + NADH + H+ (R00623, EC 1.1.1.1). Catalysed by alcohol dehydrogenase, propanol-preferring: PQG83_00945.

Name of this pathway: Fatty acid degradation - Candidatus Nitrospira neomarina
KEGG pathway nneo00071
Class: Metabolism > Lipid metabolism

[Modules complete in this genome]
beta-Oxidation, acyl-CoA synthesis (M00086)
